7-cyano-7-deazaguanine biosynthesis in Labilibaculum filiforme

Class: Purine metabolism. Proteins placed by automatic annotation (unreviewed entries).

Member: 6-carboxytetrahydropterin synthase (EC 4.1.2.50). Genes: BZG02_09125 (A0A2N3HZN5)
  7,8-dihydroneopterin 3'-triphosphate + H2O = 6-carboxy-5,6,7,8-tetrahydropterin + triphosphate + acetaldehyde + 2 H(+) [RHEA:27966]
Member: 7-carboxy-7-deazaguanine synthase (EC 4.3.99.3). Genes: queE (BZG02_10205, A0A2N3HZ29)
  6-carboxy-5,6,7,8-tetrahydropterin + H(+) = 7-carboxy-7-carbaguanine + NH4(+) [RHEA:27974]
